MapMan bin: Chromatin organisation > nucleosome remodeling > SWR1 chromatin remodeling complex > methylation reader component MBD9
Species: Saccharum spontaneum
Database: MapMan bin assignment (PLAZA 5.0)
Identifier: 12.4.4.6
Parent bin: Chromatin organisation > nucleosome remodeling > SWR1 chromatin remodeling complex

Genes assigned to this bin (1):
- Sspon.04G0028030-1B
